Galactose metabolism in Lactobacillus equicursoris DSM 19284 = JCM 14600 = CIP 110162

Class: Carbohydrate metabolism. Proteins placed by automatic annotation (unreviewed entries).

Member: galactokinase (EC 2.7.1.6). Genes: galK (FC20_GL000707, K0NYZ3)
  alpha-D-galactose + ATP = alpha-D-galactose 1-phosphate + ADP + H(+) [RHEA:13553]
Member: UDP-glucose--hexose-1-phosphate uridylyltransferase (EC 2.7.7.12). Genes: galT (FC20_GL000708, K0NWG8)
  alpha-D-galactose 1-phosphate + UDP-alpha-D-glucose = alpha-D-glucose 1-phosphate + UDP-alpha-D-galactose [RHEA:13989]
Member: UDP-glucose 4-epimerase (EC 5.1.3.2). Genes: FC20_GL001135 (K0NHR6)
  UDP-alpha-D-glucose = UDP-alpha-D-galactose [RHEA:22168]
